A KEGG organism pathway
Organism: Pogonomyrmex barbatus (red harvester ant) (Eukaryotes > Animals > Insects > Hymenoptera)
Projected from a reference pathway through KEGG orthologs, so not all of it need apply to this organism.

[Reactions]
Ammonia => L-Glutamine. ATP + L-Glutamate + Ammonia <=> ADP + Orthophosphate + L-Glutamine (R00253, EC 6.3.1.2). Catalysed by glutamine synthetase: Gs2 (105427180).
L-Glutamate <=> Ammonia. L-Glutamate + NAD+ + H2O <=> 2-Oxoglutarate + Ammonia + NADH + H+ (R00243, EC 1.4.1.3). Catalysed by glutamate dehydrogenase (NAD(P)+): Gdh (105430977).
L-Glutamate <=> Ammonia. L-Glutamate + NADP+ + H2O <=> 2-Oxoglutarate + Ammonia + NADPH + H+ (R00248, EC 1.4.1.3). Catalysed by glutamate dehydrogenase (NAD(P)+): Gdh.
L-Glutamine => L-Glutamate. 2 L-Glutamate + NAD+ <=> L-Glutamine + 2-Oxoglutarate + NADH + H+ (R00093, EC 1.4.1.14). Catalysed by glutamate synthase (NADH): 105424147.
CO2 => HCO3-. HCO3- + H+ <=> CO2 + H2O (R10092, EC 4.2.1.1). Catalysed by carbonic anhydrase: 105422631, 105422730, CAH1 (105427150), 105429066, 105429067, 105429117, 105429119, 105429178; carbonic anhydrase: CAHbeta (105428955).

Name of this pathway: Nitrogen metabolism - Pogonomyrmex barbatus (red harvester ant)
KEGG pathway pbar00910
Class: Metabolism > Energy metabolism
